L-histidine biosynthesis in Clostridium collagenovorans DSM 3089

Class: Amino-acid biosynthesis. Proteins placed by automatic annotation (unreviewed entries).

Sub-pathway: L-histidine from 5-phospho-alpha-D-ribose 1-diphosphate
Step 8 of 9: histidinol-phosphatase (EC 3.1.3.15). Genes: SAMN02745196_00713 (A0A1M5TU52)
  L-histidinol phosphate + H2O = L-histidinol + phosphate [RHEA:14465]
